Organism: Olea europaea
Source: MapMan bin assignment (PLAZA 5.0)

Transcriptional regulator (3):
Oeu027939.1, Oeu006311.1, Oeu006316.1

Transcriptional key regulator (1):
Oeu019690.1

Acyl-CoA synthetase (2):
Oeu010240.1, Oeu062149.1

Fatty acyl-CoA reductase (2):
Oeu057592.1 Oeu063854.1

Hydroxyalkyl alpha-pyrone synthase (3):
Oeu055642.1, Oeu061503.1, Oeu063218.1

Tetraketide alpha-pyrone reductase (2):
Oeu014304.1, Oeu044640.1

Medium-chain fatty acid hydroxylase (1):
Oeu004980.1

Long-chain fatty acid hydroxylase (1):
Oeu028269.1

MapMan bin: Cell wall organisation > sporopollenin > biosynthesis
Identifier: 21.8.1
Parent bin: Cell wall organisation > sporopollenin
Child terms with annotated genes: Cell wall organisation > sporopollenin > biosynthesis > transcriptional regulator (MS1) (3); Cell wall organisation > sporopollenin > biosynthesis > transcriptional key regulator (MS188) (1); Cell wall organisation > sporopollenin > biosynthesis > acyl-CoA synthetase (ACS5) (2); Cell wall organisation > sporopollenin > biosynthesis > fatty acyl-CoA reductase (MS2) (2); Cell wall organisation > sporopollenin > biosynthesis > hydroxyalkyl alpha-pyrone synthase (3); Cell wall organisation > sporopollenin > biosynthesis > tetraketide alpha-pyrone reductase (TKPR) (2); Cell wall organisation > sporopollenin > biosynthesis > medium-chain fatty acid hydroxylase (DEX2) (1); Cell wall organisation > sporopollenin > biosynthesis > long-chain fatty acid hydroxylase (1)
